A KEGG organism pathway
Organism: Sarcophilus harrisii (Tasmanian devil) (Eukaryotes > Animals > Mammals > other Metatheria)
Genes are placed on KEGG's reference pathway by orthology. The organism may not use every step.

[Interactions and regulation (reference wiring, genes placed by orthology)]
- EGFR activates SHC1.
- SHC1 activates SOS1/SOS2.
- SOS1/SOS2 activates KRAS/100927252 [KRAS]/100929426 [KRAS].
- KRAS/100927252 [KRAS]/100929426 [KRAS] activates BRAF.
- BRAF binds YWHAZ/YWHAQ/YWHAB.
- BRAF phosphorylates MAP2K1.
- MAP2K1 phosphorylates MAPK1/MAPK3.
- MAPK1/MAPK3 inhibits CIC, TLE3 group (TLE3, TLE1, TLE4, 100919391 [GRO], 100919656 [GRO]) and ETV7/ETV6 by phosphorylation.
- MAPK1/MAPK3 phosphorylates ETS1.
- ETS1 induces expression of PROX1.
- TLE3 group represses expression of NR2E1.
- CIC represses expression of NR2E1.
- ETV7/ETV6 represses expression of PROX1.
- RASA1 inhibits KRAS/100927252 [KRAS]/100929426 [KRAS].
- PTPN11/100915682 [PTPN11] activates GRB2.
- GRB2 activates SOS1/SOS2.
- SPRY2 inhibits GRB2.
- SPRY2 activates RASA3.
- RASA3 inhibits KRAS/100927252 [KRAS]/100929426 [KRAS].
- PPP2CB/PPP2CA/100932648 [PPP2C] dephosphorylates KSR2 and BRAF.
- KSR2 binds YWHAZ/YWHAQ/YWHAB.
- CNKSR2 activates BRAF.
- CNKSR2 binds SAMD12.
- IPO7 activates MAPK1/MAPK3.
- XPO1 inhibits ETV7/ETV6.
- SIAH1 binds TBL1X/TBL1XR1.
- SIAH1 activates UBE2D3 group (UBE2D3, UBE2D4, UBE2D1, UBE2D2).
- FRK phosphorylates DOK2.
- SRC phosphorylates DOK2.
- TEC phosphorylates DOK2.
- RREB1 inhibits JUN.
- JUN induces expression of BMP4, PFN3 group (PFN3, PFN2, PFN1, PFN4) and DUSP10.
- DUSP10 inhibits MAPK9/MAPK10/MAPK8 by dephosphorylation.
- MAPK9/MAPK10/MAPK8 phosphorylates JUN.
- MAPK9/MAPK10/MAPK8 inhibits ETV7/ETV6 by phosphorylation.
- ETV7/ETV6 represses expression of BMP4, PFN3 group and DUSP10.
- RAC1 activates TNIK and MAP3K9.
- TNIK phosphorylates MAP3K9 and MAP3K7.
- TNIK binds TRAF6.
- TRAF6 binds MAP3K7.
- MAP3K7 phosphorylates MAP2K7 and MAP2K4.
- MAP2K4 phosphorylates MAPK9/MAPK10/MAPK8.
- MAP2K7 phosphorylates MAPK9/MAPK10/MAPK8.
- MAP3K9 phosphorylates MAP2K7.
- PPM1B inhibits MAP3K9 and MAP3K7 by dephosphorylation.
- STRN/STRN3 binds MAPK9/MAPK10/MAPK8, MAP2K7 and JUN.
- CYLD activates TRAF6.
- TAB2 binds TRAF6 and MAP3K7.
- MAP3K4 phosphorylates MAP2K3.
- MAP2K3 phosphorylates MAPK14 group (MAPK14, MAPK13, MAPK12, MAPK11).
- MAPK14 group phosphorylates ATF2 and MEF2A.
- MAPK14 group indirectly induces expression of TBX2.
- ATF2 induces expression of DUOX2/DUOX1.
- MEF2A induces expression of SOD2.
- MAP3K5 phosphorylates MAP2K3.
- MAP3K7 phosphorylates MAP2K3.
- MAP3K9 phosphorylates MAP2K3.
- BMP4 activates BMPR1B.
- BMPR1B acts indirectly on MAPK14 group.

[Genes]
- ETS1 (100926740): protein C-ets-1 isoform X2 [K02678]
- SOS1 (100931009): son of sevenless homolog 1 isoform X2 [K03099]
- SOS2 (100932999): son of sevenless homolog 2 isoform X1 [K03099]
- TRAF6 (100922331): TNF receptor-associated factor 6 [K03175; EC 2.3.2.27]
- ETV7 (100928207): transcription factor ETV7 [K03211]
- ETV6 (100930895): transcription factor ETV6 isoform X1 [K03211]
- RASA1 (100933624): ras GTPase-activating protein 1 isoform X1 [K04352]
- EGFR (100914017): epidermal growth factor receptor isoform X1 [K04361; EC 2.7.10.1]
- GRB2 (100928380): growth factor receptor-bound protein 2 [K04364]
- BRAF (100934801): serine/threonine-protein kinase B-raf isoform X1 [K04365; EC 2.7.11.1]
- MAP2K1 (100921899): dual specificity mitogen-activated protein kinase kinase 1 isoform X1 [K04368; EC 2.7.12.2]
- MAPK1 (100913231): mitogen-activated protein kinase 1 isoform X1 [K04371; EC 2.7.11.24]
- MAPK3 (100934330): mitogen-activated protein kinase 3 [K04371; EC 2.7.11.24]
- PPP2CB (100921980): serine/threonine-protein phosphatase 2A catalytic subunit beta isoform [K04382; EC 3.1.3.16]
- PPP2CA (100927043): serine/threonine-protein phosphatase 2A catalytic subunit alpha isoform [K04382; EC 3.1.3.16]
- 100932648: serine/threonine-protein phosphatase 2A catalytic subunit beta isoform-like [K04382; EC 3.1.3.16]
- RAC1 (100919657): ras-related C3 botulinum toxin substrate 1 isoform X1 [K04392]
- TAB2 (100930713): TGF-beta-activated kinase 1 and MAP3K7-binding protein 2 isoform X1 [K04404]
- MAP3K9 (100916246): mitogen-activated protein kinase kinase kinase 9 isoform X1 [K04417; EC 2.7.11.25]
- MAP3K5 (100917439): mitogen-activated protein kinase kinase kinase 5 [K04426; EC 2.7.11.25]
- MAP3K7 (100920997): mitogen-activated protein kinase kinase kinase 7 isoform X1 [K04427; EC 2.7.11.25]
- MAP3K4 (100928208): mitogen-activated protein kinase kinase kinase 4 isoform X1 [K04428; EC 2.7.11.25]
- MAP2K4 (100931587): dual specificity mitogen-activated protein kinase kinase 4 isoform X1 [K04430; EC 2.7.12.2]
- MAP2K7 (100926110): dual specificity mitogen-activated protein kinase kinase 7 isoform X1 [K04431; EC 2.7.12.2]
- MAP2K3 (100925586): dual specificity mitogen-activated protein kinase kinase 3 isoform X1 [K04432; EC 2.7.12.2]
- MAPK9 (100924267): mitogen-activated protein kinase 9 isoform X1 [K04440; EC 2.7.11.24]
- MAPK10 (100928480): mitogen-activated protein kinase 10 isoform X1 [K04440; EC 2.7.11.24]
- MAPK8 (100930815): mitogen-activated protein kinase 8 isoform X1 [K04440; EC 2.7.11.24]
- MAPK14 (100925013): mitogen-activated protein kinase 14 isoform X2 [K04441; EC 2.7.11.24]
- MAPK13 (100925447): mitogen-activated protein kinase 13 [K04441; EC 2.7.11.24]
- MAPK12 (100928729): mitogen-activated protein kinase 12 isoform X1 [K04441; EC 2.7.11.24]
- MAPK11 (100928990): LOW QUALITY PROTEIN: mitogen-activated protein kinase 11 [K04441; EC 2.7.11.24]
- JUN (116423739): transcription factor AP-1 [K04448]
- ATF2 (100914193): cyclic AMP-dependent transcription factor ATF-2 isoform X3 [K04450]
- PPM1B (100926097): protein phosphatase 1B isoform X1 [K04461; EC 3.1.3.16]
- 100919391: transducin-like enhancer protein 1 [K04497]
- 100919656: transducin-like enhancer protein 2 [K04497]
- TLE3 (100926865): transducin-like enhancer protein 3 isoform X4 [K04497]
- TLE1 (100929040): transducin-like enhancer protein 1 isoform X1 [K04497]
- TLE4 (100929549): transducin-like enhancer protein 4 isoform X1 [K04497]
- SIAH1 (100922952): LOW QUALITY PROTEIN: E3 ubiquitin-protein ligase SIAH1 [K04506; EC 2.3.2.27]
- TBL1X (100927158): F-box-like/WD repeat-containing protein TBL1X isoform X1 [K04508]
- TBL1XR1 (100930778): F-box-like/WD repeat-containing protein TBL1XR1 isoform X1 [K04508]
- SOD2 (100922476): superoxide dismutase [Mn], mitochondrial [K04564; EC 1.15.1.1]
- BMP4 (100916609): bone morphogenetic protein 4 [K04662]
- SRC (100926529): proto-oncogene tyrosine-protein kinase Src isoform X3 [K05704; EC 2.7.10.2]
- PFN3 (100922424): profilin-3 [K05759]
- PFN2 (100924653): profilin-2 isoform X2 [K05759]
- PFN1 (100935051): profilin-1 [K05759]
- PFN4 (116421207): profilin-4 isoform X1 [K05759]
- SHC1 (100926921): SHC-transforming protein 1 isoform X4 [K06279]
- UBE2D3 (100916584): ubiquitin-conjugating enzyme E2 D3 [K06689; EC 2.3.2.23]
- UBE2D4 (100921039): ubiquitin-conjugating enzyme E2 D4 isoform X1 [K06689; EC 2.3.2.23]
- UBE2D1 (100931875): ubiquitin-conjugating enzyme E2 D1 [K06689; EC 2.3.2.23]
- UBE2D2 (100932413): ubiquitin-conjugating enzyme E2 D2 isoform X1 [K06689; EC 2.3.2.23]
- 100915682: LOW QUALITY PROTEIN: tyrosine-protein phosphatase non-receptor type 11 [K07293; EC 3.1.3.48]
- PTPN11 (100930062): tyrosine-protein phosphatase non-receptor type 11 isoform X1 [K07293; EC 3.1.3.48]
- TEC (100927630): tyrosine-protein kinase Tec [K07364; EC 2.7.10.2]
- KRAS (100915526): GTPase KRas isoform X1 [K07827]
- 100927252: ras-related protein Rab-26-like [K07827]
- 100929426: ras protein let-60-like [K07827]
- NR2E1 (100914733): nuclear receptor subfamily 2 group E member 1 [K08545]
- CYLD (100931361): ubiquitin carboxyl-terminal hydrolase CYLD isoform X1 [K08601; EC 3.4.19.12]
- TNIK (100926912): TRAF2 and NCK-interacting protein kinase isoform X1 [K08840; EC 2.7.11.1]
- FRK (100927092): tyrosine-protein kinase FRK [K08892; EC 2.7.10.2]
- MEF2A (100917719): myocyte-specific enhancer factor 2A isoform X8 [K09260]
- TBX2 (100933319): T-box transcription factor TBX2 [K10176]
- RASA3 (100918630): ras GTPase-activating protein 3 isoform X1 [K12380]
- DUOX2 (100931267): dual oxidase 2 [K13411; EC 1.6.3.1, 1.11.1.-]
- DUOX1 (100932050): dual oxidase 1 [K13411; EC 1.6.3.1, 1.11.1.-]
- BMPR1B (100920492): bone morphogenetic protein receptor type-1B isoform X1 [K13578; EC 2.7.11.30]
- XPO1 (100928934): exportin-1 isoform X1 [K14290]
- YWHAZ (100913480): 14-3-3 protein zeta/delta [K16197]
- YWHAQ (100926531): 14-3-3 protein theta [K16197]
- YWHAB (100929371): 14-3-3 protein beta/alpha [K16197]
- SPRY2 (100933652): protein sprouty homolog 2 [K17383]
- CNKSR2 (100930168): connector enhancer of kinase suppressor of Ras 2 [K17536]
- STRN (100917381): striatin isoform X1 [K17608]
- STRN3 (100917805): striatin-3 isoform X1 [K17608]
- KSR2 (100918007): kinase suppressor of Ras 2 isoform X1 [K18529; EC 2.7.11.1]
- RREB1 (100930756): ras-responsive element-binding protein 1 isoform X1 [K20210]
- PROX1 (100930355): prospero homeobox protein 1 isoform X2 [K20211]
- DUSP10 (100923042): dual specificity protein phosphatase 10 [K20216; EC 3.1.3.16, 3.1.3.48]
- IPO7 (100916751): importin-7 [K20223]
- CIC (100923602): protein capicua homolog [K20225]
- DOK2 (100934396): docking protein 2 [K20234]
- SAMD12 (111719127): sterile alpha motif domain-containing protein 10/12 [K28209]

The pathway described above: MAPK signaling pathway - fly - Sarcophilus harrisii (Tasmanian devil)
KEGG pathway shr04013
Class: Environmental Information Processing > Signal transduction
